MapMan bin: Coenzyme metabolism > iron-sulfur cluster assembly machinery > plastidial SUF system > transfer phase
Species: Brassica napus
Database: MapMan bin assignment (PLAZA 5.0)
Identifier: 7.11.1.2
Parent bin: Coenzyme metabolism > iron-sulfur cluster assembly machinery > plastidial SUF system
Child terms with annotated genes: Coenzyme metabolism > iron-sulfur cluster assembly machinery > plastidial SUF system > transfer phase > scaffold protein (SUF-A) (4); Coenzyme metabolism > iron-sulfur cluster assembly machinery > plastidial SUF system > transfer phase > scaffold protein (NFU1/2/3) (8); Coenzyme metabolism > iron-sulfur cluster assembly machinery > plastidial SUF system > transfer phase > scaffold protein (HCF101) (2); Coenzyme metabolism > iron-sulfur cluster assembly machinery > plastidial SUF system > transfer phase > assembly factor (IBA57) (2); Coenzyme metabolism > iron-sulfur cluster assembly machinery > plastidial SUF system > transfer phase > redox-dependent regulator (BolA4) (4); Coenzyme metabolism > iron-sulfur cluster assembly machinery > plastidial SUF system > transfer phase > redox-dependent regulator (BolA2) (3)

Coenzyme metabolism > iron-sulfur cluster assembly machinery > plastidial SUF system > transfer phase > scaffold protein (SUF-A) (4):
C05p08790, C08p13740, A08p33930, A06p07270

Coenzyme metabolism > iron-sulfur cluster assembly machinery > plastidial SUF system > transfer phase > scaffold protein (NFU1/2/3) (8):
A01p17190, A03p27570, A03p31360, A10p08660, C01p21510, C03p33280, C03p38270, C09p38620

Coenzyme metabolism > iron-sulfur cluster assembly machinery > plastidial SUF system > transfer phase > scaffold protein (HCF101) (2):
- A03p58410
- C07p56430

Coenzyme metabolism > iron-sulfur cluster assembly machinery > plastidial SUF system > transfer phase > assembly factor (IBA57) (2):
A01p29780, C01p37610

Coenzyme metabolism > iron-sulfur cluster assembly machinery > plastidial SUF system > transfer phase > redox-dependent regulator (BolA4) (4):
A03p08420, A10p21840, C03p09820, C09p59590

Coenzyme metabolism > iron-sulfur cluster assembly machinery > plastidial SUF system > transfer phase > redox-dependent regulator (BolA2) (3):
- A10p27630
- C09p09990
- C09p67690
